L-histidine degradation into L-glutamate in Natrialba taiwanensis DSM 12281

Class: Amino-acid degradation. Proteins placed by automatic annotation (unreviewed entries).

Sub-pathway: N-formimidoyl-L-glutamate from L-histidine
Step 1 of 3: histidine ammonia-lyase (EC 4.3.1.3). Genes: C484_00220 (M0AG03)
  L-histidine = trans-urocanate + NH4(+) [RHEA:21232]
Step 2 of 3: urocanate hydratase (EC 4.2.1.49). Genes: hutU (C484_00205, M0AE35)
  4-imidazolone-5-propanoate = trans-urocanate + H2O [RHEA:13101]
Step 3 of 3: imidazolonepropionase (EC 3.5.2.7). Genes: hutI (C484_00215, M0AEI0)
  4-imidazolone-5-propanoate + H2O = N-formimidoyl-L-glutamate [RHEA:23660]
